5-methoxycarbonylmethyl-2-thiouridine-tRNA biosynthesis in Jaculus jaculus

Class: tRNA modification. Proteins placed by automatic annotation (unreviewed entries).

Member: molybdopterin-synthase adenylyltransferase (EC 2.7.7.80); molybdopterin synthase sulfurtransferase (EC 2.8.1.11). Genes: Mocs3 (A0A8C5JYD7)
  [molybdopterin-synthase sulfur-carrier protein]-C-terminal Gly-Gly + ATP + H(+) = [molybdopterin-synthase sulfur-carrier protein]-C-terminal Gly-Gly-AMP + diphosphate [RHEA:43616]
  [molybdopterin-synthase sulfur-carrier protein]-C-terminal Gly-Gly-AMP + S-sulfanyl-L-cysteinyl-[cysteine desulfurase] + AH2 = [molybdopterin-synthase sulfur-carrier protein]-C-terminal-Gly-aminoethanethioate + L-cysteinyl-[cysteine desulfurase] + A + AMP + 2 H(+) [RHEA:48612]
Member: tRNA carboxymethyluridine synthase (EC 2.3.1.311). Genes: Elp3 (A0A8C5L203)
  uridine(34) in tRNA + acetyl-CoA + S-adenosyl-L-methionine + H2O = 5-(carboxymethyl)uridine(34) in tRNA + 5'-deoxyadenosine + L-methionine + CoA + 2 H(+) [RHEA:61020]
Other members. Genes: Elp5 (A0A8C5JST3), ENSJJAG00000011308.1 (A0A8C5K989), LOC101606843 (A0A8C5KDI1), Elp2 (A0A8C5KG17), Urm1 (A0A8C5KNP1), Elp4 (A0A8C5L8B3), Elp1 (A0A8C5LDV0), Ctu2 (A0A8C5LFY7)
